3-deoxy-D-manno-octulosonate biosynthesis in Methylophilales bacterium HTCC2181

Class: Carbohydrate biosynthesis. Proteins placed by automatic annotation (unreviewed entries).

Sub-pathway: 3-deoxy-D-manno-octulosonate from D-ribulose 5-phosphate
Step 2 of 3: 3-deoxy-8-phosphooctulonate synthase (EC 2.5.1.55). Genes: kdsA (MB2181_05200, A0P7D7)
  D-arabinose 5-phosphate + phosphoenolpyruvate + H2O = 3-deoxy-alpha-D-manno-2-octulosonate-8-phosphate + phosphate [RHEA:14053]
